A KEGG organism pathway
Organism: Shewanella baltica OS195 (Prokaryotes > Bacteria > other Gammaproteobacteria > Shewanella)
Projected from a reference pathway through KEGG orthologs, so not all of it need apply to this organism.

Reactions:
trans-3-Chloro-2-propene-1-ol => trans-3-Chloroallyl aldehyde. trans-3-Chloro-2-propene-1-ol + NAD+ <=> trans-3-Chloroallyl aldehyde + NADH + H+ (R05233, EC 1.1.1.1). Catalysed by S-(hydroxymethyl)glutathione dehydrogenase / alcohol dehydrogenase: Sbal195_2526; acetaldehyde dehydrogenase / alcohol dehydrogenase: Sbal195_1955; alcohol dehydrogenase: Sbal195_1348.
cis-3-Chloro-2-propene-1-ol => cis-3-Chloroallyl aldehyde. cis-3-Chloro-2-propene-1-ol + NAD+ <=> cis-3-Chloroallyl aldehyde + NADH + H+ (R05234, EC 1.1.1.1). Catalysed by S-(hydroxymethyl)glutathione dehydrogenase / alcohol dehydrogenase: Sbal195_2526; acetaldehyde dehydrogenase / alcohol dehydrogenase: Sbal195_1955; alcohol dehydrogenase: Sbal195_1348.

Name of this pathway: Chloroalkane and chloroalkene degradation - Shewanella baltica OS195
KEGG pathway sbn00625
Class: Metabolism > Xenobiotics biodegradation and metabolism
